# Nutrient uptake > phosphorus assimilation > phosphate uptake

Organism: Brassica rapa
Source: MapMan bin assignment (PLAZA 5.0)

Nutrient uptake > phosphorus assimilation > phosphate uptake > phosphate transporter (PHT1) (31):
- BraA07t31736Z
- BraA05t19693Z
- BraA09t37648Z
- BraA07t31737Z
- BraA07t31738Z
- BraA04t18244Z
- BraA03t11410Z
- BraA03t11116Z
- BraA02t07820Z
- BraA05t19692Z
- BraA05t19691Z
- BraA04t18435Z
- BraA08t34854Z
- BraA09t37642Z
- BraA02t07823Z
- BraA09t37619Z
- BraA04t16225Z
- BraA06t27660Z
- BraA05t19694Z
- BraA02t07103Z
- BraA02t07821Z
- BraA09t40220Z
- BraA09t37644Z
- BraA02t07825Z
- BraA09t37643Z
- BraA06t24794Z
- BraA02t07822Z
- BraA09t37650Z
- BraA06t27659Z
- BraA07t30485Z
- BraA06t27661Z

Nutrient uptake > phosphorus assimilation > phosphate uptake > phosphate transporter (PHO1) (21):
- BraA08t34071Z
- BraA09t39512Z
- BraA06t27209Z
- BraA02t06592Z
- BraA02t08629Z
- BraA08t34687Z
- BraA06t24187Z
- BraA07t31107Z
- BraA09t38024Z
- BraA06t24189Z
- BraA07t30808Z
- BraA09t36031Z
- BraA02t08350Z
- BraA01t03288Z
- BraA09t41617Z
- BraA07t31162Z
- BraA07t28696Z
- BraA09t41616Z
- BraA09t38021Z
- BraA06t27210Z
- BraA06t24190Z

Nutrient uptake > phosphorus assimilation > phosphate uptake > phosphate transporter trafficking factor (PHF1) (1):
- BraA09t39988Z

Identifier: 25.3.2
Parent bin: Nutrient uptake > phosphorus assimilation
Child terms with annotated genes: Nutrient uptake > phosphorus assimilation > phosphate uptake > phosphate transporter (PHT1) (31); Nutrient uptake > phosphorus assimilation > phosphate uptake > phosphate transporter (PHO1) (21); Nutrient uptake > phosphorus assimilation > phosphate uptake > phosphate transporter trafficking factor (PHF1) (1)
